# Solute transport > primary active transport > VHP PPase family > proton-translocating pyrophosphatase (VHP1)

Organism: Glycine max
Source: MapMan bin assignment (PLAZA 5.0)

Genes assigned to this bin (5):
- Glyma.10G147500
- LOC100775864 (pyrophosphate-energized vacuolar membrane proton pump)
- LOC100794166 (pyrophosphate-energized vacuolar membrane proton pump)
- LOC100803691 (pyrophosphate-energized vacuolar membrane proton pump)
- LOC100812548 (pyrophosphate-energized vacuolar membrane proton pump 1)

Identifier: 24.1.4.1
Parent bin: Solute transport > primary active transport > VHP PPase family
